# Solute transport > carrier-mediated transport > ZIP family

Organism: Gossypium hirsutum
Source: MapMan bin assignment (PLAZA 5.0)

Solute transport > carrier-mediated transport > ZIP family > metal cation transporter (ZIP) (42):
Gohir.1Z049536, Gohir.A01G090400, Gohir.A01G100600, Gohir.A01G140963, Gohir.A03G028200, Gohir.A03G107500, Gohir.A05G042000, Gohir.A05G093800, Gohir.A06G089900, Gohir.A07G084700, Gohir.A08G050900, Gohir.A08G051100, Gohir.A08G201500, Gohir.A10G045601, Gohir.A10G045700, Gohir.A11G155500, Gohir.A13G005150, Gohir.A13G133700, Gohir.D01G075700, Gohir.D01G085100, Gohir.D01G131800, Gohir.D01G184850, Gohir.D02G132600, Gohir.D03G140400, Gohir.D05G043700,
Gohir.D05G094300, Gohir.D06G087200, Gohir.D07G087450, Gohir.D08G060633, Gohir.D08G060666, Gohir.D08G060800, Gohir.D08G218700, Gohir.D10G046700, Gohir.D10G046800, Gohir.D10G230350, Gohir.D10G230900, Gohir.D10G231100, Gohir.D10G231700, Gohir.D10G232000, Gohir.D11G162500, Gohir.D13G004900, Gohir.D13G137100

Solute transport > carrier-mediated transport > ZIP family > metal cation transporter (ZIP13) (4):
Gohir.D02G002100, Gohir.D10G113800, Gohir.A02G001800, Gohir.A10G152400

Solute transport > carrier-mediated transport > ZIP family > metal cation transporter (IAR) (2):
- Gohir.A12G153800
- Gohir.D12G156900

Solute transport > carrier-mediated transport > ZIP family > metal cation transporter (ZTP) (2):
Gohir.A08G013200, Gohir.D08G023600

Identifier: 24.2.11
Parent bin: Solute transport > carrier-mediated transport
Child terms with annotated genes: Solute transport > carrier-mediated transport > ZIP family > metal cation transporter (ZIP) (42); Solute transport > carrier-mediated transport > ZIP family > metal cation transporter (ZIP13) (4); Solute transport > carrier-mediated transport > ZIP family > metal cation transporter (IAR) (2); Solute transport > carrier-mediated transport > ZIP family > metal cation transporter (ZTP) (2)
